Organism: Rattus norvegicus (translated from human by orthology)

Regulation collected from pathway and interaction resources:
- Foxp3 regulates transcription of [this gene product] [HTRIdb; PMID 20554955]
- Binding partners, no direction known: Scn3b [HINT, HuRI, IntAct; PMID 33961781, 32296183]

Target: A6KJ16
Identifier: A6KJ16